Benzoate degradation in Chelativorans sp. BNC1
Subsystem of KBase model GCF_000014245.1, a genome-scale metabolic model of Chelativorans sp. BNC1. It holds 5 reactions and 11 genes.
The model file names no subsystems; reactions are grouped by the subsystem or pathway that their identifiers have in BiGG, VMH, KEGG or MetaCyc, so a group may be only a fragment of its pathway.

reaction | equation | compartment | EC | gene rule | PMID
rxn01452_c0: (S)-3-Hydroxybutanoyl-CoA:NADP+ oxidoreductase | NADP + (S)-3-Hydroxybutyryl-CoA <=> NADPH + H+ + Acetoacetyl-CoA | cytosol | 1.1.1.157 | MESO_RS17150 | -
rxn01192_c0: Protocatechuate:oxygen 3,4-oxidoreductase (decyclizing) | O2 + Protocatechuate => 2 H+ + 3-Carboxy-cis,cis-muconate | cytosol | 1.13.11.3 | MESO_RS12165 or MESO_RS12160 | -
rxn02369_c0: 2-Carboxy-2,5-dihydro-5-oxofuran-2-acetate lyase (decyclizing) | 4-Carboxymuconolactone <=> H+ + 3-Carboxy-cis,cis-muconate | cytosol | 5.5.1.2 | MESO_RS12170 | -
rxn02483_c0: 4-Carboxymuconolactone carboxy-lyase | H+ + 4-Carboxymuconolactone => CO2 + 3-oxoadipate-enol-lactone | cytosol | 4.1.1.44 | MESO_RS16730 and MESO_RS12155 and MESO_RS14560 and MESO_RS21545 and MESO_RS21550 | -
rxn02144_c0: 4-Carboxymethylbut-3-en-4-olide enol-lactonohydrolase | H2O + 3-oxoadipate-enol-lactone => H+ + 3-Oxoadipate | cytosol | 3.1.1.24 | MESO_RS12905 and MESO_RS03985 | -

Genes: MESO_RS17150, MESO_RS12165, MESO_RS12160, MESO_RS16730, MESO_RS12155, MESO_RS14560, MESO_RS21545, MESO_RS21550, MESO_RS12170, MESO_RS12905, MESO_RS03985